Methylerythritol phosphate pathway

Organism: Zea mays
Source: Plant Reactome R-ZMA-1119464; GO: isopentenyl diphosphate biosynthetic process, methylerythritol phosphate pathway (GO:0019288)

Inferred computationally, by protein orthology, from the curated rice pathway; names of forms and residue numbers follow that pathway's proteins.

Part of: Cofactor biosyntheses

Steps, following the curated links (steps without a link are placed after those that make their inputs):

Step 1: 1-deoxy-D-xylulose-5-phosphate synthase
Reaction: GA3P + PYR => 1-deoxy-D-xylulose 5-phosphate + CO2
Compartment: plastid stroma
Catalyst: 1-deoxy-D-xylulose-5-phosphate synthase, 1-deoxy-D-xylulose-5-phosphate synthase activity (EC 2.2.1.7)
Where:
  GA3P = D-glyceraldehyde 3-phosphate(2-)
  PYR = pyruvate
  1-deoxy-D-xylulose-5-phosphate synthase = any of dxs1, LOC606430

Step 2: 2-C-methyl-D-erythritol-4-phosphate+NADP+->1-deoxy-D-xylulose 5-phosphate+NADPH
Reaction: 1-deoxy-D-xylulose 5-phosphate + NADPH => 2-C-methyl-D-erythritol-4-phosphate + NADP+
Compartment: plastid stroma
Catalyst: Homologues of 1-deoxy-D-xylulose 5-phosphate reductoisomerase (LOC_OS01G01710.1), 1-deoxy-D-xylulose-5-phosphate reductoisomerase activity (EC 1.1.1.267)
Where:
  2-C-methyl-D-erythritol-4-phosphate = 2-C-methyl-D-erythritol 4-(dihydrogen phosphate)
  Homologues of 1-deoxy-D-xylulose 5-phosphate reductoisomerase (LOC_OS01G01710.1) = any of LOC103634738, dxr
Follows, from another pathway: 1-deoxy-D-xylulose-5-phosphate synthase (in Pyridoxal 5'-phosphate biosynthesis)
Followed by: step 3

Step 3: 2-C-methyl-D-erythritol 4-phosphate cytidylyltransferase
Reaction: 2-C-methyl-D-erythritol-4-phosphate + CTP => 4-(cytidine 5'-diphospho)-2-C-methyl-D-erythritol + PPi
Compartment: plastid stroma
Catalyst: Homologues of 2-C-methyl-D-erythritol 4-phosphate cytidylyltransferase (LOC_OS01G66360.1), 2-C-methyl-D-erythritol 4-phosphate cytidylyltransferase activity (EC 2.7.7.60)
Where:
  4-(cytidine 5'-diphospho)-2-C-methyl-D-erythritol = 4-CDP-2-C-methyl-D-erythritol
  Homologues of 2-C-methyl-D-erythritol 4-phosphate cytidylyltransferase (LOC_OS01G66360.1) = any of LOC100272499, LOC103636414
Followed by: step 4

Step 4: 4-(cytidine 5'-diphospho)-2-C-methyl-D-erythritol kinase
Reaction: 4-(cytidine 5'-diphospho)-2-C-methyl-D-erythritol + ATP => 2-phospho-4-(cytidine 5'-diphospho)-2-C-methyl-D-erythritol + ADP
Compartment: plastid stroma
Catalyst: LOC100282760, 4-(cytidine 5'-diphospho)-2-C-methyl-D-erythritol kinase activity (EC 2.7.1.148)
Where:
  2-phospho-4-(cytidine 5'-diphospho)-2-C-methyl-D-erythritol = 4-CDP-2-C-methyl-D-erythritol 2-phosphate
Followed by: step 5

Step 5: 2-C-methyl-D-erythritol 2,4-cyclodiphosphate synthase
Reaction: 2-phospho-4-(cytidine 5'-diphospho)-2-C-methyl-D-erythritol => 2-C-methyl-D-erythritol-2,4-cyclodiphosphate + cytidine 5'-monophosphate
Compartment: plastid stroma
Catalyst: 2-C-methyl-D-erythritol 2,4-cyclodiphosphate synthase., 2-C-methyl-D-erythritol 2,4-cyclodiphosphate synthase activity (EC 4.6.1.12)
Where:
  2-C-methyl-D-erythritol-2,4-cyclodiphosphate = 2-C-methyl-D-erythritol 2,4-cyclic diphosphate
  2-C-methyl-D-erythritol 2,4-cyclodiphosphate synthase. = any of Homologues of 2-C-methyl-D-erythritol 2,4-cyclodiphosphate synthase (LOC_OS02G45660.1), Homologues of eukaryotic aspartyl protease domain containing protein (LOC_OS07G40260.1)
  Homologues of 2-C-methyl-D-erythritol 2,4-cyclodiphosphate synthase (LOC_OS02G45660.1) = any of LOC100276918, Zm00001d051458
  Homologues of eukaryotic aspartyl protease domain containing protein (LOC_OS07G40260.1) = any of LOC100382594, LOC103634374
Followed by: step 6

Step 6: 1-hydroxy-2-methyl-2-(E)-butenyl 4-diphosphate+H2O+a protein disulfide->2-C-methyl-D-erythritol-2,4-cyclodiphosphate+a protein dithiol
Reaction: 2-C-methyl-D-erythritol-2,4-cyclodiphosphate + a protein dithiol => 1-hydroxy-2-methyl-2-(E)-butenyl 4-diphosphate + a protein disulfide + H2O
Compartment: plastid stroma
Catalyst: Hds1, oxidoreductase activity, acting on CH or CH2 groups, disulfide as acceptor (EC 1.17.4)
Where:
  a protein dithiol = protein dithiol
  1-hydroxy-2-methyl-2-(E)-butenyl 4-diphosphate = (2E)-4-hydroxy-3-methylbut-2-en-1-yl diphosphate
  a protein disulfide = protein disulfide

Step 7: 1-hydroxy-2-methyl-2-(E)-butenyl 4-diphosphate+NAD(P)H+H+->delta3-isopentenyl-PP+NAD(P)++H2O
Reaction: 1-hydroxy-2-methyl-2-(E)-butenyl 4-diphosphate + NAD(P)H + H+ => IPPP + H2O + NAD(P)+
Compartment: plastid stroma
Catalyst: lw1, 4-hydroxy-3-methylbut-2-enyl diphosphate reductase activity (EC 1.17.7.4)
Where:
  NAD(P)H = any of NADH, NADPH
  IPPP = isopentenyl diphosphate(3-)
  NAD(P)+ = any of NAD+, NADP+
Followed by: step 8
Leads on, in another pathway, to: isopentenyl-diphosphate delta-isomerase (in Mevalonate pathway)

Step 8: Isopentenyl-diphosphate delta-isomerase
Reaction: IPPP => DMAPP
Compartment: plastid stroma
Where:
  DMAPP = prenyl diphosphate
Follows, from another pathway: diphosphomevalonate decarboxylase (in Mevalonate pathway)

Step 9: 1-hydroxy-2-methyl-2-(E)-butenyl 4-diphosphate+NAD(P)H+H+->dimethylallyl-PP+NAD(P)++H2O
Reaction: 1-hydroxy-2-methyl-2-(E)-butenyl 4-diphosphate + NAD(P)H + H+ => DMAPP + NAD(P)+ + H2O
Compartment: plastid stroma
Catalyst: lw1, 4-hydroxy-3-methylbut-2-enyl diphosphate reductase activity (EC 1.17.7.4)

Members (13): Hds1, LOC100272499, LOC100276918, LOC100282760, LOC100382594, LOC103634374, LOC103634738, LOC103636414, LOC606430, Zm00001d051458, dxr, dxs1, lw1